# Starch and sucrose metabolism - Lactococcus petauri
KEGG pathway lpet00500
Organism: Lactococcus petauri (Prokaryotes > Bacteria > Bacilli > Lactococcus)
Projected from a reference pathway through KEGG orthologs, so not all of it need apply to this organism.
Only part of this genome's gene assignments is listed here.
Class: Metabolism > Carbohydrate metabolism

Glycogen biosynthesis, glucose-1P => glycogen/starch (module M00854, complete in this genome):
Step 1: D-Glucose 1-phosphate => UDP-glucose. UTP + D-Glucose 1-phosphate <=> Diphosphate + UDP-glucose (R00289, EC 2.7.7.9). Catalysed by UTP--glucose-1-phosphate uridylyltransferase: gtaB (lgb_00635).
Step 2: UDP-glucose => Amylose. Reaction R00292.
Step 3: From the substrate of step 1: D-Glucose 1-phosphate => ADP-glucose. ATP + D-Glucose 1-phosphate <=> Diphosphate + ADP-glucose (R00948, EC 2.7.7.27). Catalysed by glucose-1-phosphate adenylyltransferase: glgD (lgb_01437), glgC (lgb_01438).
Step 4: ADP-glucose => Amylose. ADP-glucose + Amylose <=> ADP + Amylose (R02421, EC 2.4.1.21). Catalysed by starch synthase: glgA (lgb_01436).
Step 5: Amylose <=> Starch (R02110, EC 2.4.1.18). Catalysed by 1,4-alpha-glucan branching enzyme: glgB (lgb_01899).

Glycogen degradation, glycogen => glucose-6P (module M00855, partly present):
Step 1: Starch => D-Glucose 1-phosphate. Starch + Orthophosphate <=> Amylose + D-Glucose 1-phosphate (R02111, EC 2.4.1.1). Catalysed by glycogen phosphorylase: glgP (lgb_01435).
Step 2: D-Glucose 1-phosphate <=> D-Glucose 6-phosphate (R08639, EC 5.4.2.2). Catalysed by phosphoglucomutase: pgcA (lgb_01633).

Further reactions:
D-Glucose => D-Glucose 6-phosphate. ATP + D-Glucose <=> ADP + D-Glucose 6-phosphate (R00299, EC 2.7.1.2). Catalysed by glucokinase: glcK (lgb_01799).
beta-D-Glucose 1-phosphate <=> D-Glucose 6-phosphate (R11310, EC 5.4.2.6). Catalysed by beta-phosphoglucomutase: pgmB (lgb_00509).
D-Glucose 6-phosphate <=> D-Fructose 6-phosphate (R00771, EC 5.3.1.9). Catalysed by glucose-6-phosphate isomerase: pgi (lgb_01923).
alpha,alpha'-Trehalose 6-phosphate => D-Glucose + D-Glucose 6-phosphate. H2O + alpha,alpha'-Trehalose 6-phosphate <=> D-Glucose + D-Glucose 6-phosphate (R00837, EC 3.2.1.93). Catalysed by trehalose-6-phosphate hydrolase: treA (lgb_01207).
alpha,alpha-Trehalose => alpha,alpha'-Trehalose 6-phosphate. alpha,alpha-Trehalose + Protein N(pi)-phospho-L-histidine <=> alpha,alpha'-Trehalose 6-phosphate + Protein histidine (R02780, EC 2.7.1.201). Catalysed by sugar PTS system EIIA component: crr (lgb_01209).
Cellobiose => 6-Phospho-beta-D-glucosyl-(1,4)-D-glucose. Protein N(pi)-phospho-L-histidine + Cellobiose <=> Protein histidine + 6-Phospho-beta-D-glucosyl-(1,4)-D-glucose (R11172, EC 2.7.1.205). Catalysed by cellobiose PTS system EIIA component: ptcA (lgb_00299); cellobiose PTS system EIIB component: ptcB_1 (lgb_00294), ptcB_2 (lgb_00298), ptcB_3 (lgb_00932); cellobiose PTS system EIIC component: licC_1 (lgb_00295), celB (lgb_00934), licC_2 (lgb_00968), gmuC_1 (lgb_00994), gmuC_2 (lgb_01298).
6-Phospho-beta-D-glucosyl-(1,4)-D-glucose => D-Glucose 6-phosphate + D-Glucose. 6-Phospho-beta-D-glucosyl-(1,4)-D-glucose + H2O <=> D-Glucose + D-Glucose 6-phosphate (R00839, EC 3.2.1.86). Catalysed by 6-phospho-beta-glucosidase: bglA (lgb_00296), bglC (lgb_00297), bglH_1 (lgb_00481), bglH_2 (lgb_00549), gmuD_1 (lgb_00858), bglH_3 (lgb_00959), gmuD_2 (lgb_00998), bglH_4 (lgb_01717), bglH_5 (lgb_01718).
Starch <=> Dextrin + Maltose (R02112, EC 3.2.1.133). Catalysed by cyclomaltodextrinase / maltogenic alpha-amylase / neopullulanase: bbmA (lgb_00506).
Maltose => D-Glucose. Maltose + H2O <=> 2 D-Glucose (R00028, EC 3.2.1.20). Catalysed by alpha-glucosidase: malL (lgb_00507), apu (lgb_01434).
Maltose => D-Glucose + beta-D-Glucose 1-phosphate. Maltose + Orthophosphate <=> D-Glucose + beta-D-Glucose 1-phosphate (R01555, EC 2.4.1.8). Catalysed by maltose phosphorylase: malP (lgb_00508).
Maltose => Maltose 6'-phosphate. Protein N(pi)-phospho-L-histidine + Maltose <=> Protein histidine + Maltose 6'-phosphate (R04111, EC 2.7.1.208). Catalysed by sugar PTS system EIIA component: crr; maltose/glucose PTS system EIICB component: lgb_00606.
Cyclomaltodextrin => Maltodextrin. Cyclomaltodextrin + H2O <=> Maltodextrin (R03122, EC 3.2.1.54). Catalysed by cyclomaltodextrinase / maltogenic alpha-amylase / neopullulanase: bbmA.
Maltodextrin => Maltose. Maltodextrin + H2O <=> Maltose (R11262, EC 3.2.1.133). Catalysed by cyclomaltodextrinase / maltogenic alpha-amylase / neopullulanase: bbmA.
Sucrose => D-Glucose + D-Fructose. Sucrose + H2O <=> D-Fructose + D-Glucose (R00801, EC 3.2.1.20, 3.2.1.26). Catalysed by alpha-glucosidase: malL, apu; beta-fructofuranosidase: scrB (lgb_00376).
D-Fructose => D-Fructose 6-phosphate. ATP + D-Fructose <=> ADP + D-Fructose 6-phosphate (R00760, EC 2.7.1.4). Catalysed by fructokinase: gmuE (lgb_00378).
Sucrose => Sucrose 6-phosphate. Sucrose + Protein N(pi)-phospho-L-histidine <=> Sucrose 6-phosphate + Protein histidine (R00811, EC 2.7.1.211). Catalysed by sucrose PTS system EIIBCA or EIIBC component: lgb_00377, lgb_00567.
Sucrose 6-phosphate => D-Fructose + D-Glucose 6-phosphate. Sucrose 6-phosphate + H2O <=> D-Fructose + D-Glucose 6-phosphate (R03921, EC 3.2.1.26). Catalysed by beta-fructofuranosidase: scrB.

Modules complete in this genome:
Glycogen biosynthesis, glucose-1P => glycogen/starch (M00854)
